Peroxisomal fatty acid beta-oxidation in Aspergillus campestris IBT 28561

Class: Lipid metabolism. Proteins placed by automatic annotation (unreviewed entries).

Member: acyl-CoA oxidase (EC 1.3.3.6). Genes: P168DRAFT_304059 (A0A2I1D4Z6)
  a 2,3-saturated acyl-CoA + O2 = a (2E)-enoyl-CoA + H2O2 [RHEA:38959]
